Organism: Helicobacter canadensis MIT 98-5491. Proteins placed by automatic annotation (unreviewed entries).

Sub-pathway: 5-aminolevulinate from L-glutamyl-tRNA(Glu)
Step 1 of 2: glutamyl-tRNA reductase (EC 1.2.1.70). Genes: hemA (HCAN_1372, C5ZY59)
  (S)-4-amino-5-oxopentanoate + tRNA(Glu) + NADP(+) = L-glutamyl-tRNA(Glu) + NADPH + H(+) [RHEA:12344]
Step 2 of 2: glutamate-1-semialdehyde 2,1-aminomutase (EC 5.4.3.8). Genes: hemL (HCAN_1152, C5ZXJ5)
  (S)-4-amino-5-oxopentanoate = 5-aminolevulinate [RHEA:14265]

Sub-pathway: coproporphyrinogen-III from 5-aminolevulinate
Step 1 of 4: porphobilinogen synthase (EC 4.2.1.24). Genes: hemB (HCAN_1455, C5ZYE2)
  2 5-aminolevulinate = porphobilinogen + 2 H2O + H(+) [RHEA:24064]
Step 2 of 4: hydroxymethylbilane synthase (EC 2.5.1.61). Genes: hemC (HCAN_1369, C5ZY56)
  4 porphobilinogen + H2O = hydroxymethylbilane + 4 NH4(+) [RHEA:13185]
Step 3 of 4: uroporphyrinogen-III synthase (EC 4.2.1.75). Genes: hemD (HCAN_1015, C5ZX60)
  hydroxymethylbilane = uroporphyrinogen III + H2O [RHEA:18965]
Step 4 of 4: uroporphyrinogen decarboxylase (EC 4.1.1.37). Genes: hemE (HCAN_1056, C5ZXA0)
  uroporphyrinogen III + 4 H(+) = coproporphyrinogen III + 4 CO2 [RHEA:19865]

Sub-pathway: protoporphyrinogen-IX from coproporphyrinogen-III (AdoMet route)
Step 1 of 1: coproporphyrinogen dehydrogenase (EC 1.3.98.3). Genes: HCAN_0966 (C5ZX12)
  coproporphyrinogen III + 2 S-adenosyl-L-methionine = protoporphyrinogen IX + 2 5'-deoxyadenosine + 2 L-methionine + 2 CO2 [RHEA:15425]

Sub-pathway: protoporphyrin-IX from protoporphyrinogen-IX
Step 1 of 1. Genes: HCAN_1216 (C5ZXQ7)
  protoporphyrinogen IX + 3 A = protoporphyrin IX + 3 AH2 [RHEA:62000]

Pathway: protoporphyrin-IX biosynthesis (porphyrin-containing compound metabolism) in Helicobacter canadensis MIT 98-5491.
